Organism: Vibrio gigantis. Proteins placed by automatic annotation (unreviewed entries).

Member: glycine hydroxymethyltransferase (EC 2.1.2.1). Genes: glyA (F4W18_12155, A0A5M9NY85), glyA (F4W18_05500, A0A5M9P5Y5)
  (6R)-5,10-methylene-5,6,7,8-tetrahydrofolate + glycine + H2O = (6S)-5,6,7,8-tetrahydrofolate + L-serine [RHEA:15481]
Member: methylenetetrahydrofolate reductase (NADH) (EC 1.5.1.54); methylenetetrahydrofolate reductase [NAD(P)H] (EC 1.5.1.20). Genes: metF (F4W18_18175, A0A5M9ND38)
  (6S)-5-methyl-5,6,7,8-tetrahydrofolate + NAD(+) = (6R)-5,10-methylene-5,6,7,8-tetrahydrofolate + NADH + H(+) [RHEA:19821]
Member: formate--tetrahydrofolate ligase (EC 6.3.4.3). Genes: fhs (F4W18_05455, A0A5M9P3K6)
  (6S)-5,6,7,8-tetrahydrofolate + formate + ATP = (6R)-10-formyltetrahydrofolate + ADP + phosphate [RHEA:20221]
Member: methylenetetrahydrofolate dehydrogenase (NADP(+)) (EC 1.5.1.5); methenyltetrahydrofolate cyclohydrolase (EC 3.5.4.9). Genes: folD (F4W18_14830, A0A5M9NU39)
  (6R)-5,10-methylene-5,6,7,8-tetrahydrofolate + NADP(+) = (6R)-5,10-methenyltetrahydrofolate + NADPH [RHEA:22812]
  (6R)-5,10-methenyltetrahydrofolate + H2O = (6R)-10-formyltetrahydrofolate + H(+) [RHEA:23700]

Pathway: tetrahydrofolate interconversion (one-carbon metabolism) in Vibrio gigantis.
